# CPQ
Organism: Homo sapiens
Evidence: text mining, prediction, high-throughput screens or automatic expansion of pathway diagrams; not curated as such by hand
Identifier: Q9Y646
Protein name: Carboxypeptidase Q

Text-mined or predicted regulation:
AR (Androgen receptor) regulates transcription of CPQ [HTRIdb, ReMap, DoRothEA confidence D; PMID 20610535]
Transcription factors without a cited paper, each regulates transcription of CPQ: AHR, ARNT, ASCL1, BRF2, CDX2, CEBPA, CEBPB, ERG, FOXA1, FOXA2, FOXO1, GABPA, GATA1, GATA2, GATA3, HIF1A, HMBOX1, HOXB13, MAFB, MAFG, MAFK, MEIS1, MEIS2, MYOD1, NCOA1, NCOA2, NCOA3, NFE2, ONECUT1, PDX1, POU4F2, RUNX1, RUNX2, SIX2, SOX11, SOX2, SPI1, STAT5A, TP73, XBP1, ZNF584, ZNF639, ZNF644 [ReMap, DoRothEA confidence D]; CEBPG, ESR1, NFE2L1, PGR [ARACNe-GTEx, ReMap, DoRothEA confidence C]; HNF4A [HOCOMOCO, ReMap, DoRothEA confidence C]; HNF4G [HOCOMOCO, JASPAR, ReMap, DoRothEA confidence C]; MITF [PAZAR, DoRothEA confidence D]; STAT1 [PAZAR, ReMap, DoRothEA confidence B]; TAL1 [ENCODE-proximal, ReMap, DoRothEA confidence D]